A KEGG organism pathway
Organism: Paracoccus suum (Prokaryotes > Bacteria > Alphaproteobacteria > Paracoccus)
Derived from the reference map by orthology, which does not show that the pathway is active here.
Only part of this genome's gene assignments is listed here.

Reaction sequence 1:
1. Choline => Betaine aldehyde. Choline + Acceptor <=> Betaine aldehyde + Reduced acceptor (R01025, EC 1.1.99.1). Catalysed by choline dehydrogenase: betA (DRW48_08205).
2. Betaine aldehyde => Betaine. Betaine aldehyde + NAD+ + H2O <=> Betaine + NADH + 2 H+ (R02565, EC 1.2.1.8). Catalysed by betaine-aldehyde dehydrogenase: DRW48_08210. Alternatively: Betaine aldehyde + NADP+ + H2O <=> Betaine + NADPH + 2 H+ (R02566, EC 1.2.1.8). Catalysed by betaine-aldehyde dehydrogenase: DRW48_08210.

Reaction sequence 2 (genes listed for only part of it):
1. Tetrahydrofolate <=> 5,10-Methylenetetrahydrofolate. 5,10-Methylenetetrahydrofolate + Glycine + H2O <=> Tetrahydrofolate + L-Serine (R00945, EC 2.1.2.1). Catalysed by glycine hydroxymethyltransferase: DRW48_12880.
2. 5,10-Methylenetetrahydrofolate <=> 5,10-Methenyltetrahydrofolate. 5,10-Methylenetetrahydrofolate + NADP+ <=> 5,10-Methenyltetrahydrofolate + NADPH (R01220, EC 1.5.1.5). Catalysed by methylenetetrahydrofolate dehydrogenase (NADP+) / methenyltetrahydrofolate cyclohydrolase: DRW48_05105.
3. 5,10-Methenyltetrahydrofolate <=> 10-Formyltetrahydrofolate. 5,10-Methenyltetrahydrofolate + H2O <=> 10-Formyltetrahydrofolate + H+ (R01655, EC 3.5.4.9). Catalysed by methylenetetrahydrofolate dehydrogenase (NADP+) / methenyltetrahydrofolate cyclohydrolase: DRW48_05105.
4. 10-Formyltetrahydrofolate <=> Tetrahydrofolate. Reaction R00943.

Reaction sequence 3 (genes listed for only part of it):
1. L-Methionine => S-Adenosyl-L-methionine. Orthophosphate + Diphosphate + S-Adenosyl-L-methionine <=> ATP + L-Methionine + H2O (R00177, EC 2.5.1.6). Catalysed by S-adenosylmethionine synthetase: DRW48_10125.
2. S-Adenosyl-L-methionine => S-Adenosyl-L-homocysteine. S-Adenosyl-L-methionine + DNA cytosine <=> S-Adenosyl-L-homocysteine + 5-Methylcytosine in DNA (R04858, EC 2.1.1.37). Catalysed by DNA (cytosine-5)-methyltransferase 1: dcm (DRW48_04110), DRW48_11730, DRW48_15055.
3. S-Adenosyl-L-homocysteine => L-Homocysteine. S-Adenosyl-L-homocysteine + H2O <=> Adenosine + L-Homocysteine (R00192, EC 3.13.2.1). Catalysed by adenosylhomocysteinase: DRW48_03555.
4. L-Serine + L-Homocysteine => L-Cystathionine. Reaction R01290.

Further reactions:
  N,N-Dimethylglycine => Sarcosine. N,N-Dimethylglycine + Tetrahydrofolate + Electron-transferring flavoprotein <=> Sarcosine + 5,10-Methylenetetrahydrofolate + Reduced electron-transferring flavoprotein (R01565, EC 1.5.8.4). Catalysed by dimethylglycine dehydrogenase: DRW48_15525.
  5-Methyltetrahydrofolate <=> Tetrahydrofolate. 5-Methyltetrahydrofolate + L-Homocysteine <=> Tetrahydrofolate + L-Methionine (R00946, EC 2.1.1.13). Catalysed by 5-methyltetrahydrofolate--homocysteine methyltransferase: bmt (DRW48_09665), DRW48_10680.
  Tetrahydrofolate <=> 5,10-Methylenetetrahydrofolate. [Protein]-S8-aminomethyldihydrolipoyllysine + Tetrahydrofolate <=> Dihydrolipoylprotein + 5,10-Methylenetetrahydrofolate + Ammonia (R04125, EC 2.1.2.10). Catalysed by glycine cleavage system T protein (aminomethyltransferase): DRW48_03280.
  5,10-Methylenetetrahydrofolate <=> Tetrahydrofolate. 5,10-Methylenetetrahydrofolate + dUMP + NADPH + H+ <=> Tetrahydrofolate + dTMP + NADP+ (R06613, EC 2.1.1.148). Catalysed by thymidylate synthase (FAD): DRW48_06075.
  5,10-Methylenetetrahydrofolate => 5-Methyltetrahydrofolate. 5-Methyltetrahydrofolate + NAD+ <=> 5,10-Methylenetetrahydrofolate + NADH + H+ (R07168, EC 1.5.1.54). Catalysed by methylenetetrahydrofolate reductase (NADH): metF (DRW48_02665).
  5,10-Methenyltetrahydrofolate => Folinic acid. Folinic acid <=> 5,10-Methenyltetrahydrofolate + H2O (R02300, EC 2.1.2.10). Catalysed by glycine cleavage system T protein (aminomethyltransferase): DRW48_03280.
  Folinic acid => 5,10-Methenyltetrahydrofolate. ATP + Folinic acid + H+ <=> ADP + Orthophosphate + 5,10-Methenyltetrahydrofolate (R02301, EC 6.3.3.2). Catalysed by 5-formyltetrahydrofolate cyclo-ligase: DRW48_10650.
  5,10-Methenyltetrahydrofolate => Tetrahydrofolate. 5'-Phosphoribosylglycinamide + 5,10-Methenyltetrahydrofolate + H2O <=> 5'-Phosphoribosyl-N-formylglycinamide + Tetrahydrofolate (R04326, EC 2.1.2.2). Catalysed by phosphoribosylglycinamide formyltransferase 1: DRW48_13880.
  10-Formyltetrahydrofolate => Tetrahydrofolate. 10-Formyltetrahydrofolate + H2O <=> Formate + Tetrahydrofolate (R00944, EC 3.5.1.10). Catalysed by formyltetrahydrofolate deformylase: purU (DRW48_14320).
  10-Formyltetrahydrofolate <=> Tetrahydrofolate. 10-Formyltetrahydrofolate + 5'-Phosphoribosylglycinamide <=> Tetrahydrofolate + 5'-Phosphoribosyl-N-formylglycinamide (R04325, EC 2.1.2.2). Catalysed by phosphoribosylglycinamide formyltransferase 1: DRW48_13880.
  10-Formyltetrahydrofolate <=> Tetrahydrofolate. 10-Formyltetrahydrofolate + 1-(5'-Phosphoribosyl)-5-amino-4-imidazolecarboxamide <=> Tetrahydrofolate + 1-(5'-Phosphoribosyl)-5-formamido-4-imidazolecarboxamide (R04560, EC 2.1.2.3). Catalysed by phosphoribosylaminoimidazolecarboxamide formyltransferase / IMP cyclohydrolase: DRW48_05235.

Other genes on the map:
  gcvP (DRW48_03265): glycine dehydrogenase (aminomethyl-transferring) [K00281; EC 1.4.4.2]
  lpdA (DRW48_15195): dihydrolipoyl dehydrogenase [K00382; EC 1.8.1.4]
  lpdA (DRW48_15580): dihydrolipoyl dehydrogenase [K00382; EC 1.8.1.4]
  gcvH (DRW48_03275): glycine cleavage system protein GcvH [K02437]

Name of this pathway: One carbon pool by folate - Paracoccus suum
KEGG pathway pars00670
Class: Metabolism > Metabolism of cofactors and vitamins

Modules complete in this genome:
  Betaine biosynthesis, choline => betaine (M00555)
  Glycine cleavage system (M00621)
